EMBL GEMs Thermotoga neapolitana DSM 4359: Pentose and glucuronate interconversions
Organism: Thermotoga neapolitana DSM 4359
3 reactions and 1 gene.
The model file names no subsystems; reactions are grouped by the subsystem or pathway that their identifiers have in BiGG, VMH, KEGG or MetaCyc, so a group may be only a fragment of its pathway.

1. Alpha-N-arabinofuranosidase (ABFA)
   2 H2O + Alpha-L-Arabinan (3 subunits) -> 3 L-Arabinose  (extracellular space)
   Genes: WP_038066600.1

2. Ribitol transport in via proton symporter (Rbtt2)
   H+ [extracellular space] + Ribitol [extracellular space] -> H+ [cytosol] + Ribitol [cytosol]

3. Ribitol dehydrogenase (RBTDG), EC 1.1.1.56
   NAD+ + Ribitol <-> H+ + NADH + D-Ribulose  (cytosol)